EMBL GEMs Nautilia profundicola AmH: Glycolysis / Gluconeogenesis
Organism: Nautilia profundicola AmH
12 reactions and 12 genes.
The model file names no subsystems; reactions are grouped by the subsystem or pathway that their identifiers have in BiGG, VMH, KEGG or MetaCyc, so a group may be only a fragment of its pathway.

- D-Glycerate 2-phosphate <-> H2O + Phosphoenolpyruvate in the cytosol. Enolase (EC 4.2.1.11), encoded by WP_015901785.1.
- ADP + H+ + Phosphoenolpyruvate -> ATP + Pyruvate in the cytosol. Pyruvate kinase (EC 2.7.1.40), encoded by WP_012663813.1.
- ATP + H2O + Pyruvate -> AMP + 2 H+ + Phosphoenolpyruvate + Phosphate in the cytosol. Phosphoenolpyruvate synthase (EC 2.7.9.2), encoded by WP_015902652.1.
- D-Glucose 6-phosphate <-> D-Fructose 6-phosphate in the cytosol. Glucose-6-phosphate isomerase (EC 5.3.1.9), encoded by WP_012663791.1.
- ATP + D-Fructose 6-phosphate -> ADP + D-Fructose 1,6-bisphosphate + H+ in the cytosol. Phosphofructokinase (EC 2.7.1.11), encoded by WP_015902050.1.
- D-Fructose 1,6-bisphosphate <-> Dihydroxyacetone phosphate + Glyceraldehyde 3-phosphate in the cytosol. Fructose-bisphosphate aldolase (EC 4.1.2.13), encoded by WP_015902730.1.
- Dihydroxyacetone phosphate <-> Glyceraldehyde 3-phosphate in the cytosol. Triose-phosphate isomerase (EC 5.3.1.1), encoded by WP_015902685.1.
- Glyceraldehyde 3-phosphate + NAD+ + Phosphate <-> 3-Phospho-D-glyceroyl phosphate + H+ + NADH in the cytosol. Glyceraldehyde-3-phosphate dehydrogenase (EC 1.2.1.59), encoded by WP_015902813.1 or WP_041361503.1.
- 3-Phospho-D-glyceroyl phosphate + H+ + NADPH -> Glyceraldehyde 3-phosphate + NADP+ + Phosphate in the cytosol. Glyceraldehyde-3-phosphate dehydrogenase (NAD(P)+) (phosphorylating) (EC 1.2.1.59), encoded by WP_015902813.1.
- 3-Phospho-D-glycerate + ATP <-> 3-Phospho-D-glyceroyl phosphate + ADP in the cytosol. Phosphoglycerate kinase (EC 2.7.2.3), encoded by WP_015902108.1.
- D-Fructose 1,6-bisphosphate + H2O -> D-Fructose 6-phosphate + Phosphate in the cytosol. Fructose-bisphosphatase (EC 3.1.3.11), encoded by WP_012663609.1.
- D-Glycerate 2-phosphate <-> 3-Phospho-D-glycerate in the cytosol. Phosphoglycerate mutase (EC 5.4.2.12), encoded by WP_015902116.1.

Genes: WP_015901785.1, WP_015902730.1, WP_012663609.1, WP_015902813.1, WP_041361503.1, WP_015902050.1, WP_012663791.1, WP_015902108.1, WP_015902116.1, WP_015902652.1, WP_012663813.1, WP_015902685.1